# Lipid metabolism > sphingolipid biosynthesis

Organism: Citrus clementina
Source: MapMan bin assignment (PLAZA 5.0)

Lipid metabolism > sphingolipid biosynthesis > serine C-palmitoyltransferase complex (4):
LOC18048550, LOC18052748, LOC18052749, LOC18036067

Lipid metabolism > sphingolipid biosynthesis > delta-8 sphingolipid desaturase (SLD) (2):
LOC18054854, LOC18045875

Lipid metabolism > sphingolipid biosynthesis > sphingolipid fatty acid 2-hydroxylase (FAH) (2):
- LOC18051752 (dihydroceramide fatty acyl 2-hydroxylase FAH1)
- LOC18051753 (dihydroceramide fatty acyl 2-hydroxylase FAH2)

Lipid metabolism > sphingolipid biosynthesis > ceramide glucosyltransferase (GCS) (1):
- LOC18055978 (uncharacterized LOC18055978)

Lipid metabolism > sphingolipid biosynthesis > ceramide kinase (1):
LOC18031894

Lipid metabolism > sphingolipid biosynthesis > glycosylinositol phosphorylceramide (GIPC) biosynthesis (5):
LOC18035462, LOC18039783, LOC18044513, LOC18044603, LOC18045474

Lipid metabolism > sphingolipid biosynthesis > serine C-palmitoyltransferase regulator (ORM) (2):
- LOC18049007 (ORM1-like protein 3)
- LOC18050269 (ORM1-like protein 2)

Lipid metabolism > sphingolipid biosynthesis > ketosphinganine reductase (TSC10) (1):
- LOC18031990 (3-dehydrosphinganine reductase TSC10A)

Lipid metabolism > sphingolipid biosynthesis > sphingobase hydroxylase (SBH) (6):
LOC18042701, Ciclev10017957m.g, LOC18043934, Ciclev10027564m.g, LOC18044972, Ciclev10033828m.g

Lipid metabolism > sphingolipid biosynthesis > delta-4 sphingolipid desaturase (DSD) (1):
LOC18053548

Lipid metabolism > sphingolipid biosynthesis > ceramide synthase (LOH) (5):
LOC18049706, LOC18035296, LOC18044849, LOC18049705, Ciclev10027495m.g

Lipid metabolism > sphingolipid biosynthesis > sphingosine transfer protein (2):
LOC18044408, LOC18052215

Lipid metabolism > sphingolipid biosynthesis > sphingoid long-chain base kinase (1):
- LOC18050601 (sphingoid long-chain bases kinase 1)

Lipid metabolism > sphingolipid biosynthesis > sphingoid long-chain base phosphate phosphatase (1):
- LOC18038902 (lipid phosphate phosphatase delta)

Identifier: 5.4
Parent bin: Lipid metabolism
Child terms with annotated genes: Lipid metabolism > sphingolipid biosynthesis > serine C-palmitoyltransferase complex (4); Lipid metabolism > sphingolipid biosynthesis > delta-8 sphingolipid desaturase (SLD) (2); Lipid metabolism > sphingolipid biosynthesis > sphingolipid fatty acid 2-hydroxylase (FAH) (2); Lipid metabolism > sphingolipid biosynthesis > ceramide glucosyltransferase (GCS) (1); Lipid metabolism > sphingolipid biosynthesis > ceramide kinase (1); Lipid metabolism > sphingolipid biosynthesis > glycosylinositol phosphorylceramide (GIPC) biosynthesis (5); Lipid metabolism > sphingolipid biosynthesis > serine C-palmitoyltransferase regulator (ORM) (2); Lipid metabolism > sphingolipid biosynthesis > ketosphinganine reductase (TSC10) (1); Lipid metabolism > sphingolipid biosynthesis > sphingobase hydroxylase (SBH) (6); Lipid metabolism > sphingolipid biosynthesis > delta-4 sphingolipid desaturase (DSD) (1); Lipid metabolism > sphingolipid biosynthesis > ceramide synthase (LOH) (5); Lipid metabolism > sphingolipid biosynthesis > sphingosine transfer protein (2); Lipid metabolism > sphingolipid biosynthesis > sphingoid long-chain base kinase (1); Lipid metabolism > sphingolipid biosynthesis > sphingoid long-chain base phosphate phosphatase (1)
